Organism: Allium sativum
Source: MapMan bin assignment (PLAZA 5.0)

Genes assigned to this bin (5):
Asa0G03529, Asa1G04888, Asa7G07010, Asa8G01631, Asa8G01639

MapMan bin: Cellular respiration > oxidative phosphorylation > cytochrome c > CCM cytochrome c maturation system (system I) > CcmABC complex > component CcmC
Identifier: 2.4.4.2.1.3
Parent bin: Cellular respiration > oxidative phosphorylation > cytochrome c > CCM cytochrome c maturation system (system I) > CcmABC complex
